Pathway: Ubiquitin mediated proteolysis - Kwoniella europaea
KEGG pathway ker04120
Organism: Kwoniella europaea (Eukaryotes > Fungi > Basidiomycetes > Tremellomycetes)
Genes are placed on KEGG's reference pathway by orthology. The organism may not use every step.
Class: Genetic Information Processing > Folding, sorting and degradation

## Genes
* V865_004216 (91103018): (RefSeq) polyubiquitin [K08770]
* V865_001083 (91099887): (RefSeq) ubiquitin-60S ribosomal protein L40 [K02927]
* V865_002918 (91101722): (RefSeq) ubiquitin-40S ribosomal protein S27a [K02977]
* V865_000845 (91099649): (RefSeq) uncharacterized protein [K03178; EC 6.2.1.45]
* V865_003280 (91102084): (RefSeq) uncharacterized protein [K10684; EC 6.2.1.45]
* V865_004960 (91103761): (RefSeq) uncharacterized protein [K10685; EC 6.2.1.45]
* V865_005190 (91103991): (RefSeq) uncharacterized protein [K10686; EC 6.2.1.64]
* V865_006621 (91105422): (RefSeq) ubiquitin-conjugating enzyme E2 2 [K10573; EC 2.3.2.23]
* V865_004754 (91103555): (RefSeq) ubiquitin-conjugating enzyme E2 4 [K06689; EC 2.3.2.23]
* V865_006300 (91105101): (RefSeq) uncharacterized protein [K10575; EC 2.3.2.23]
* V865_000676 (91099480): (RefSeq) uncharacterized protein [K04555; EC 2.3.2.23]
* V865_005757 (91104558): (RefSeq) uncharacterized protein [K10576; EC 2.3.2.23]
* V865_001717 (91100521): (RefSeq) uncharacterized protein [K10577]
* V865_000652 (91099456): (RefSeq) uncharacterized protein [K10578; EC 2.3.2.23]
* V865_005119 (91103920): (RefSeq) uncharacterized protein [K04554; EC 2.3.2.23]
* V865_003612 (91102415): (RefSeq) uncharacterized protein [K04649; EC 2.3.2.23]
* V865_005734 (91104535): (RefSeq) uncharacterized protein [K10579; EC 2.3.2.34]
* V865_000554 (91099358): (RefSeq) ubiquitin-conjugating enzyme E2 N [K10580; EC 2.3.2.23]
* V865_003099 (91101903): (RefSeq) uncharacterized protein [K10583; EC 2.3.2.23]
* V865_000453 (91099257): (RefSeq) uncharacterized protein [K10688; EC 2.3.2.23, 2.3.2.25]
* V865_005707 (91104508): (RefSeq) uncharacterized protein [K10589; EC 2.3.2.26]
* V865_003051 (91101855): (RefSeq) uncharacterized protein [K10590; EC 2.3.2.26]
* V865_007285 (91106086): (RefSeq) uncharacterized protein [K10591; EC 2.3.2.26]
* V865_001859 (91100663): (RefSeq) uncharacterized protein [K10592; EC 2.3.2.26]
* V865_001176 (91099980): (RefSeq) uncharacterized protein [K10597; EC 2.3.2.27]
* V865_005814 (91104615): (RefSeq) peptidyl-prolyl cis-trans isomerase-like 2 [K10598; EC 5.2.1.8]
* V865_007569 (91106370): (RefSeq) uncharacterized protein [K10599; EC 2.3.2.27]
* V865_007800 (91106601): (RefSeq) uncharacterized protein [K04706; EC 2.3.2.-]
* V865_006870 (91105671): (RefSeq) uncharacterized protein [K10601; EC 2.3.2.27]
* V865_008270 (91107071): (RefSeq) RING-box protein 1A [K03868; EC 2.3.2.32]
* V865_003310 (91102114): (RefSeq) uncharacterized protein [K03347]
* V865_005388 (91104189): (RefSeq) uncharacterized protein [K03094]
* V865_003359 (91102163): (RefSeq) uncharacterized protein [K03362]
* V865_004259 (91103061): (RefSeq) uncharacterized protein [K03361]
* V865_006426 (91105227): (RefSeq) uncharacterized protein [K03361]
* V865_004919 (91103720): (RefSeq) uncharacterized protein [K10259]
* V865_004142 (91102944): (RefSeq) uncharacterized protein [K03360]
* V865_000932 (91099736): (RefSeq) uncharacterized protein [K03872]
* V865_001975 (91100779): (RefSeq) uncharacterized protein [K03869]
* V865_001927 (91100731): (RefSeq) uncharacterized protein [K10609]
* V865_002263 (91101067): (RefSeq) uncharacterized protein [K10610]
* V865_004338 (91103139): (RefSeq) uncharacterized protein [K03358]
* V865_004656 (91103457): (RefSeq) uncharacterized protein [K03349]
* V865_001538 (91100342): (RefSeq) uncharacterized protein [K03363]
* V865_001990 (91100794): (RefSeq) uncharacterized protein [K03364]
* V865_000604 (91099408): (RefSeq) uncharacterized protein [K03348]
* V865_001046 (91099850): (RefSeq) uncharacterized protein [K03350]
* V865_001784 (91100588): (RefSeq) uncharacterized protein [K03351]
* V865_007005 (91105806): (RefSeq) uncharacterized protein [K03352]
* V865_000436 (91099240): (RefSeq) uncharacterized protein [K03353]
* V865_007310 (91106111): (RefSeq) uncharacterized protein [K03355]
* V865_004818 (91103619): (RefSeq) uncharacterized protein [K03357]
